Organism: Setaria viridis
Source: MapMan bin assignment (PLAZA 5.0)

NACK-PQR signalling pathway (10):
LOC117837485 LOC117837957 LOC117843776 LOC117849628 LOC117852185 LOC117854121 LOC117857006 LOC117857859 LOC117860619 LOC117861521

Katanin ATP-dependent microtubule severing complex (3):
LOC117837798, LOC117847264, LOC117855590

MapMan bin: Cell cycle organisation > cytokinesis > phragmoplast disassembly
Identifier: 13.4.4
Parent bin: Cell cycle organisation > cytokinesis
Child terms with annotated genes: Cell cycle organisation > cytokinesis > phragmoplast disassembly > NACK-PQR signalling pathway (10); Cell cycle organisation > cytokinesis > phragmoplast disassembly > Katanin ATP-dependent microtubule severing complex (3)
